Organism: Sedimentisphaera cyanobacteriorum. Proteins placed by automatic annotation (unreviewed entries).

Sub-pathway: (R)-lactate from methylglyoxal
Step 2 of 2: hydroxyacylglutathione hydrolase (EC 3.1.2.6). Genes: gloB (L21SP3_00499, A0A1Q2HMX4)
  an S-(2-hydroxyacyl)glutathione + H2O = a 2-hydroxy carboxylate + glutathione + H(+) [RHEA:21864]

Pathway: methylglyoxal degradation (secondary metabolite metabolism) in Sedimentisphaera cyanobacteriorum.
